EMBL GEMs Nioella nitratireducens SSW136: Amino acids and related molecules
Organism: Nioella nitratireducens SSW136
8 reactions and 6 genes.
The model file names no subsystems; reactions are grouped by the subsystem or pathway that their identifiers have in BiGG, VMH, KEGG or MetaCyc, so a group may be only a fragment of its pathway.

reaction | equation | compartment | EC | gene rule | PMID
ARGN_1: Arginase | L-Arginine + H2O => Urea + L Ornithine | cytosol | 3.5.3.1 | WP_071674800.1 | -
OCBT_1: Ornithine carbamoyltransferase | Carbamoyl phosphate + L Ornithine <=> L-Citrulline + H+ + Phosphate | cytosol | 2.1.3.3 | WP_071672921.1 | -
DHAD3: Dihydroxy acid dehydratase  2 3 dihydroxy 3 methylpentanoate | (R)-2,3-Dihydroxy-3-methylpentanoate => H2O + R 2 Oxo 3 methylpentanoate | cytosol | - | - | -
ILEDHr: Isoleucine dehydrogenase | H2O + L-Isoleucine + NAD+ <=> H+ + NADH + Ammonium + R 2 Oxo 3 methylpentanoate | cytosol | 1.4.1.20, 1.4.1.9 | WP_071672842.1 | -
HSTPTr: Histidinol phosphate transaminase | L-Glutamate + 3-(Imidazol-4-yl)-2-oxopropyl phosphate => 2-Oxoglutarate + H+ + L-Histidinol phosphate | cytosol | 2.6.1.9 | WP_071672908.1 | -
TRPAS1: Tryptophanase  L cysteine | L-Cysteine + H2O => H+ + Hydrogen sulfide + Ammonium + Pyruvate | cytosol | 4.4.1.1, 4.4.1.28, 4.4.1.8 | WP_071675245.1 | -
METSR_R1: L methionine R oxide reductase  trdrd | Reduced thioredoxin + L methionine R oxide => H2O + L-Methionine + Oxidized thioredoxin | cytosol | - | WP_071675211.1 | -
METSR_R2: L methionine R oxide  H2O2 | Hydrogen peroxide + L-Methionine => H2O + L methionine R oxide | cytosol | - | WP_071675211.1 | -

Genes: WP_071674800.1, WP_071672908.1, WP_071672842.1, WP_071675211.1, WP_071672921.1, WP_071675245.1